Tetrahydrofolate biosynthesis in Histoplasma capsulatum G186AR

Class: Cofactor biosynthesis. Proteins placed by automatic annotation (unreviewed entries).

Sub-pathway: 4-aminobenzoate from chorismate
Step 1 of 2: aminodeoxychorismate synthase (EC 2.6.1.85). Genes: HCBG_08702 (C0NZX2)
  chorismate + L-glutamine = 4-amino-4-deoxychorismate + L-glutamate [RHEA:11672]

Sub-pathway: 7,8-dihydrofolate from 2-amino-4-hydroxy-6-hydroxymethyl-7,8-dihydropteridine diphosphate and 4-aminobenzoate
Step 1 of 2: dihydropteroate synthase (EC 2.5.1.15); 2-amino-4-hydroxy-6-hydroxymethyldihydropteridine diphosphokinase (EC 2.7.6.3); dihydroneopterin aldolase (EC 4.1.2.25). Genes: HCBG_08728 (C0NZZ8)
  (7,8-dihydropterin-6-yl)methyl diphosphate + 4-aminobenzoate = 7,8-dihydropteroate + diphosphate [RHEA:19949]
  6-hydroxymethyl-7,8-dihydropterin + ATP = (7,8-dihydropterin-6-yl)methyl diphosphate + AMP + H(+) [RHEA:11412]
  7,8-dihydroneopterin = 6-hydroxymethyl-7,8-dihydropterin + glycolaldehyde [RHEA:10540]

Not placed at a step:
Other members. Genes: HCBG_04530 (C0NM00)
